(R)-mevalonate degradation in Periweissella cryptocerci

Class: Metabolic intermediate metabolism. Proteins placed by automatic annotation (unreviewed entries).

Sub-pathway: (S)-3-hydroxy-3-methylglutaryl-CoA from (R)-mevalonate
Step 1 of 1: hydroxymethylglutaryl-CoA reductase (EC 1.1.1.88). Genes: EQG49_08110 (A0A4P6YUP1)
  (R)-mevalonate + 2 NAD(+) + CoA = (3S)-3-hydroxy-3-methylglutaryl-CoA + 2 NADH + 2 H(+) [RHEA:14833]
